A KEGG organism pathway
Organism: Sphingorhabdus lutea (Prokaryotes > Bacteria > Alphaproteobacteria > Sphingorhabdus)
Genes are placed on KEGG's reference pathway by orthology. The organism may not use every step.

## Interactions and regulation (reference wiring, genes placed by orthology)
  Key: -> activation, -| inhibition, => induced expression, =| repressed expression, --- binding, -+- dissociation, ..> indirect effect, -/- lost interaction, ... state change.
  LPB140_04180 [MMAB] -> Cob(II)alamin (binding/association)
  Cobamide coenzyme -> LPB140_07460 [MUT]

## Genes
  LPB140_04180: ATP:cob(I)alamin adenosyltransferase [K00798; EC 2.5.1.17]
  LPB140_07460: methylmalonyl-CoA mutase [K01847; EC 5.4.99.2]
  LPB140_02580: 5-methyltetrahydrofolate--homocysteine methyltransferase [K00548; EC 2.1.1.13]
  LPB140_02585: methionine synthase [K00548; EC 2.1.1.13]

The pathway described above: Cobalamin transport and metabolism - Sphingorhabdus lutea
KEGG pathway sphl04980
Class: Organismal Systems > Digestive system
